alpha-Linolenic acid metabolism - Sulfurimicrobium lacus skT11
KEGG pathway slac00592
Organism: Sulfurimicrobium lacus skT11 (Prokaryotes > Bacteria > Betaproteobacteria > Sulfurimicrobium)
Genes are placed on KEGG's reference pathway by orthology. The organism may not use every step.
Only part of this genome's gene assignments is listed here.
Class: Metabolism > Lipid metabolism

[Reactions]
* Phosphatidylcholine => (9Z,12Z,15Z)-Octadecatrienoic acid. Phosphatidylcholine + H2O <=> 1-Acyl-sn-glycero-3-phosphocholine + (9Z,12Z,15Z)-Octadecatrienoic acid (R07859, EC 3.1.1.4). Catalysed by phospholipase A1/A2: SKTS_10040.
* Phosphatidylcholine => (9Z,12Z,15Z)-Octadecatrienoic acid. Phosphatidylcholine + H2O <=> 2-Acyl-sn-glycero-3-phosphocholine + (9Z,12Z,15Z)-Octadecatrienoic acid (R07860, EC 3.1.1.32). Catalysed by phospholipase A1/A2: SKTS_10040.
